L-methionine biosynthesis via de novo pathway in Celeribacter indicus

Class: Amino-acid biosynthesis. Proteins placed by automatic annotation (unreviewed entries).

Sub-pathway: L-homocysteine from O-succinyl-L-homoserine
Step 1 of 1. Genes: metZ (P73_3485, A0A0B5E4C1)
  O-succinyl-L-homoserine + hydrogen sulfide = L-homocysteine + succinate [RHEA:27826]

Sub-pathway: L-homoserine from L-aspartate
Step 1 of 3: aspartate kinase (EC 2.7.2.4). Genes: P73_1249 (A0A0B5DSE0)
  L-aspartate + ATP = 4-phospho-L-aspartate + ADP [RHEA:23776]
Step 2 of 3: aspartate-semialdehyde dehydrogenase (EC 1.2.1.11). Genes: asd (P73_0518, A0A0B5DNS7)
  L-aspartate 4-semialdehyde + phosphate + NADP(+) = 4-phospho-L-aspartate + NADPH + H(+) [RHEA:24284]

Sub-pathway: O-acetyl-L-homoserine from L-homoserine
Step 1 of 1: homoserine O-acetyltransferase (EC 2.3.1.31). Genes: metAA (P73_2221, A0A0B5E1M5)
  L-homoserine + acetyl-CoA = O-acetyl-L-homoserine + CoA [RHEA:13701]

Not placed at a step:
Other members. Genes: P73_3321 (A0A0B5E4T8)
